Lipoprotein biosynthesis (signal peptide cleavage) in Chitinilyticum piscinae

Class: Protein modification. Proteins placed by automatic annotation (unreviewed entries).

Other members. Genes: lspA (INR99_08795, A0A8J7K8F7)
